Protein biosynthesis > translation initiation > Pre-Initiation Complex (PIC) module > eIF3 mRNA-to-PIC binding complex > component eIF3b
Saccharum spontaneum, MapMan bin assignment (PLAZA 5.0)

Identifier: 17.4.1.3.2
Parent bin: Protein biosynthesis > translation initiation > Pre-Initiation Complex (PIC) module > eIF3 mRNA-to-PIC binding complex

Genes assigned to this bin (4):
- Sspon.01G0014960-2B
- Sspon.01G0014960-1A
- Sspon.01G0014960-4D
- Sspon.01G0014960-3C
